EMBL GEMs Alcanivorax dieselolei B5: Methylglyoxal Metabolism
Organism: Alcanivorax dieselolei B5
5 reactions and 7 genes.
The model file names no subsystems; reactions are grouped by the subsystem or pathway that their identifiers have in BiGG, VMH, KEGG or MetaCyc, so a group may be only a fragment of its pathway.

1. Lacaldehyde reductase (R-propane-1,2-diol forming), EC 1.1.1.77
   H+ + D-Lactaldehyde + NADH ⇌ (R)-Propane-1,2-diol + NAD+  (cytosol)
   Genes: WP_014995340.1

2. Methylglyoxal synthase, EC 4.2.3.3
   Dihydroxyacetone phosphate → Methylglyoxal + Phosphate  (cytosol)
   Genes: none (spontaneous)

3. Aldose reductase (methylglyoxal), EC 1.1.1.-
   H+ + Methylglyoxal + NADPH → Acetol + NADP+  (cytosol)
   Genes: WP_014993674.1 or WP_014996198.1

4. Lactoylglutathione lyase, EC 4.4.1.5
   Reduced glutathione + Methylglyoxal → (R)-S-Lactoylglutathione  (cytosol)
   Genes: WP_014992426.1 or WP_014992779.1

5. Hydroxyacylglutathione hydrolase, EC 3.1.2.6
   H2O + (R)-S-Lactoylglutathione → Reduced glutathione + H+ + D-Lactate  (cytosol)
   Genes: WP_014993458.1 or WP_014994714.1

Genes: WP_014993674.1, WP_014996198.1, WP_014993458.1, WP_014994714.1, WP_014995340.1, WP_014992426.1, WP_014992779.1